MapMan bin: Vesicle trafficking > post-Golgi trafficking
Species: Medicago truncatula
Database: MapMan bin assignment (PLAZA 5.0)
Identifier: 22.3
Parent bin: Vesicle trafficking
Child terms with annotated genes: Vesicle trafficking > post-Golgi trafficking > clathrin coated vesicle (CCV) machinery (61); Vesicle trafficking > post-Golgi trafficking > coat protein recruiting (35); Vesicle trafficking > post-Golgi trafficking > vacuolar protein sorting (10); Vesicle trafficking > post-Golgi trafficking > vesicle tethering (141); Vesicle trafficking > post-Golgi trafficking > target membrane fusion (76)

Vesicle trafficking > post-Golgi trafficking > clathrin coated vesicle (CCV) machinery (61):
- Medtr4g081050
- Medtr2g008170
- Medtr8g069565
- Medtr4g074460
- Medtr5g071833
- Medtr5g034780
- Medtr3g109922
- Medtr8g104380
- Medtr8g102180
- Medtr8g072250
- Medtr5g099170
- Medtr5g082900
- Medtr5g014330
- Medtr1g022415
- Medtr8g079472
- Medtr5g098940
- Medtr4g030140
- Medtr4g118010
- Medtr5g079920
- Medtr5g071810
- Medtr5g066050
- Medtr3g464720
- Medtr8g063690
- Medtr1g025190
- Medtr7g111080
- Medtr4g088980
- Medtr2g049770
- Medtr7g111870
- Medtr8g077600
- Medtr4g076210
- Medtr2g013220
- Medtr5g033500
- Medtr8g098515
- Medtr7g100010
- Medtr4g114960
- Medtr3g115640
- Medtr3g088495
- Medtr5g017810
- Medtr8g008860
- Medtr8g494210
- Medtr2g037980
- Medtr8g077150
- Medtr8g100105
- Medtr8g013720
- Medtr2g103690
- Medtr4g127440
- Medtr3g112190
- Medtr3g106900
- Medtr8g079820
- Medtr5g017800
- Medtr4g134680
- Medtr1g033880
- Medtr7g031450
- Medtr5g087820
- Medtr2g084610
- Medtr1g018480
- Medtr3g111700
- Medtr4g128210
- Medtr3g080490
- Medtr3g096790
- Medtr3g070940

Vesicle trafficking > post-Golgi trafficking > coat protein recruiting (35):
Medtr1g069000 Medtr1g076550 Medtr1g086480 Medtr2g030230 Medtr2g080950 Medtr3g068130 Medtr3g068140 Medtr3g098680 Medtr4g074170 Medtr4g077640 Medtr4g124430 Medtr4g128910 Medtr5g007810 Medtr5g007820 Medtr5g016540 Medtr5g034125 Medtr5g034130 Medtr5g080650 Medtr5g099310 Medtr6g005820 Medtr6g027300 Medtr6g080710 Medtr6g086260 Medtr7g020860 Medtr7g075030
Medtr7g099830 Medtr7g109960 Medtr8g036080 Medtr8g067080 Medtr8g067090 Medtr8g088320 Medtr8g100100 Medtr8g464390 Medtr8g471110 Medtr8g471120

Vesicle trafficking > post-Golgi trafficking > vacuolar protein sorting (10):
Medtr1g022150, Medtr1g096780, Medtr1g106940, Medtr2g437910, Medtr3g095210, Medtr5g005100, Medtr7g073350, Medtr8g005800, Medtr8g103400, Medtr8g103420

Vesicle trafficking > post-Golgi trafficking > vesicle tethering (141):
- Medtr8g469270
- Medtr8g464030
- Medtr4g081110
- Medtr2g094470
- Medtr1g079770
- Medtr1g094200
- Medtr5g038440
- Medtr1g115325
- Medtr4g012940
- Medtr8g031830
- Medtr1g062760
- Medtr8g028445
- Medtr8g012560
- Medtr2g100260
- Medtr1g097420
- Medtr6g004510
- Medtr4g127450
- Medtr4g056510
- Medtr8g036220
- Medtr8g105900
- Medtr1g052475
- Medtr3g100110
- Medtr5g013900
- Medtr6g092690
- Medtr8g031660
- Medtr1g068740
- Medtr8g089685
- Medtr1g069705
- Medtr5g020140
- Medtr4g088960
- Medtr1g007590
- Medtr4g059000
- Medtr1g080760
- Medtr5g098140
- Medtr2g099185
- Medtr3g009180
- Medtr4g064897
- Medtr8g107070
- Medtr3g086980
- Medtr5g024150
- Medtr2g104070
- Medtr4g068180
- Medtr2g014990
- Medtr5g023770
- Medtr7g405790
- Medtr3g031070
- Medtr2g075950
- Medtr1452s0010
- Medtr3g087160
- Medtr3g046640
- Medtr8g009530
- Medtr4g098950
- Medtr7g103070
- Medtr0262s0050
- Medtr1g111160
- Medtr3g064390
- Medtr8g092020
- Medtr0071s0030
- Medtr2g080050
- Medtr4g093980
- Medtr1g116310
- Medtr4g063160
- Medtr1g093090
- Medtr4g088090
- Medtr7g081040
- Medtr6g088595
- Medtr7g081700
- Medtr6g039490
- Medtr1g019500
- Medtr8g031870
- Medtr2g078650
- Medtr8g103550
- Medtr8g088620
- Medtr8g093740
- Medtr7g096220
- Medtr4g115090
- Medtr0562s0010
- Medtr3g073360
- Medtr7g106380
- Medtr1g087100
- Medtr8g063380
- Medtr8g085300
- Medtr1g078200
- Medtr2g005500
- Medtr8g024320
- Medtr8g077680
- Medtr8g089985
- Medtr1g067150
- Medtr3g106770
- Medtr2g037930
- Medtr4g099470
- Medtr7g064090
- Medtr4g014060
- Medtr8g090215
- Medtr4g079350
- Medtr1g068730
- Medtr6g079550
- Medtr2g101890
- Medtr4g114580
- Medtr2g102060
- Medtr2g096550
- Medtr6g016590
- Medtr3g087760
- Medtr1g094220
- Medtr8g072710
- Medtr8g471030
- Medtr7g051940
- Medtr2g027660
- Medtr5g083490
- Medtr3g096350
- Medtr8g027220
- Medtr8g031680
- Medtr2g083860
- Medtr2g083220
- Medtr1g029450
- Medtr5g026090
- Medtr1g012980
- Medtr3g069510
- Medtr4g126280
- Medtr3g012070
- Medtr8g107060
- Medtr7g079200
- Medtr3g083840
- Medtr4g056480
- Medtr2g047908
- Medtr5g076590
- Medtr8g103950
- Medtr2g028270
- Medtr2g101700
- Medtr8g016150
- Medtr2g090865
- Medtr7g100020
- Medtr4g069850
- Medtr1g090717
- Medtr1g070480
- Medtr2g099380
- Medtr3g092100
- Medtr6g021790
- Medtr2g100270
- Medtr2g005510
- Medtr8g006970

Vesicle trafficking > post-Golgi trafficking > target membrane fusion (76):
- Medtr1g100663
- Medtr2g028660
- Medtr1g111890
- Medtr5g094010
- Medtr4g088885
- Medtr3g090170
- Medtr2g012270
- Medtr1g083790
- Medtr8g031190
- Medtr4g123910
- Medtr4g025850
- Medtr3g023720
- Medtr4g052550
- Medtr7g058640
- Medtr4g105490
- Medtr5g082840
- Medtr1g066460
- Medtr4g083490
- Medtr3g108160
- Medtr2g104910
- Medtr1g056560
- Medtr1g044145
- Medtr5g065550
- Medtr7g058900
- Medtr6g084580
- Medtr5g043850
- Medtr7g011570
- Medtr4g006570
- Medtr4g090900
- Medtr3g099773
- Medtr5g024210
- Medtr5g029650
- Medtr3g086150
- Medtr4g099140
- Medtr4g022550
- Medtr3g091610
- Medtr8g021950
- Medtr3g450200
- Medtr5g012010
- Medtr4g022570
- Medtr3g072080
- Medtr5g093600
- Medtr4g115390
- Medtr4g022470
- Medtr1g056550
- Medtr3g010290
- Medtr7g068810
- Medtr8g073335
- Medtr2g436870
- Medtr3g055200
- Medtr2g093800
- Medtr5g083750
- Medtr4g109310
- Medtr1g047720
- Medtr6g012860
- Medtr7g106420
- Medtr7g100980
- Medtr7g084590
- Medtr2g045960
- Medtr5g092870
- Medtr6g003940
- Medtr2g028790
- Medtr3g052210
- Medtr5g042530
- Medtr6g028140
- Medtr1g047710
- Medtr3g037380
- Medtr7g072000
- Medtr5g089370
- Medtr5g090520
- Medtr8g066340
- Medtr2g088700
- Medtr1g070240
- Medtr7g109165
- Medtr5g020670
- Medtr8g022210
